Pyruvate metabolism - Xanthomonas graminis
KEGG pathway xgm00620
Organism: Xanthomonas graminis (Prokaryotes > Bacteria > other Gammaproteobacteria > Xanthomonas)
Projected from a reference pathway through KEGG orthologs, so not all of it need apply to this organism.
Only part of this genome's gene assignments is listed here.
Class: Metabolism > Carbohydrate metabolism

Pyruvate oxidation, pyruvate => acetyl-CoA (module M00307, complete in this genome)
Step 1: Pyruvate + Thiamin diphosphate => 2-(alpha-Hydroxyethyl)thiamine diphosphate. Pyruvate + Thiamin diphosphate <=> 2-(alpha-Hydroxyethyl)thiamine diphosphate + CO2 (R00014, EC 1.2.4.1). Catalysed by pyruvate dehydrogenase E1 component: aceE (KFS84_19725).
Step 2: 2-(alpha-Hydroxyethyl)thiamine diphosphate + Enzyme N6-(lipoyl)lysine <=> [Dihydrolipoyllysine-residue acetyltransferase] S-acetyldihydrolipoyllysine + Thiamin diphosphate (R03270, EC 1.2.4.1). Catalysed by pyruvate dehydrogenase E1 component: aceE.
Step 3: [Dihydrolipoyllysine-residue acetyltransferase] S-acetyldihydrolipoyllysine <=> Acetyl-CoA + Enzyme N6-(dihydrolipoyl)lysine. Acetyl-CoA + Enzyme N6-(dihydrolipoyl)lysine <=> CoA + [Dihydrolipoyllysine-residue acetyltransferase] S-acetyldihydrolipoyllysine (R02569, EC 2.3.1.12). Catalysed by pyruvate dehydrogenase E2 component (dihydrolipoyllysine-residue acetyltransferase): aceF (KFS84_19065).
Alternative to steps 1-3: Pyruvate => Acetyl-CoA. Pyruvate + CoA + NAD+ <=> Acetyl-CoA + CO2 + NADH + H+ (R00209, EC 1.2.1.104). Catalysed by pyruvate dehydrogenase E1 component: aceE; dihydrolipoyl dehydrogenase: lpdA (KFS84_11320), lpdA (KFS84_19060); pyruvate dehydrogenase E2 component (dihydrolipoyllysine-residue acetyltransferase): aceF.
Step 4: Enzyme N6-(dihydrolipoyl)lysine <=> Enzyme N6-(lipoyl)lysine. Enzyme N6-(dihydrolipoyl)lysine + NAD+ <=> Enzyme N6-(lipoyl)lysine + NADH + H+ (R07618, EC 1.8.1.4). Catalysed by dihydrolipoyl dehydrogenase: lpdA.

Further reactions
Phosphoenolpyruvate => Oxaloacetate. Orthophosphate + Oxaloacetate <=> H2O + Phosphoenolpyruvate + CO2 (R00345, EC 4.1.1.31). Catalysed by phosphoenolpyruvate carboxylase: ppc (KFS84_16740).
Phosphoenolpyruvate => Pyruvate. ATP + Pyruvate <=> ADP + Phosphoenolpyruvate (R00200, EC 2.7.1.40). Catalysed by pyruvate kinase: pyk (KFS84_15750).
Acetyl phosphate => Acetate. Acetyl phosphate + H2O <=> Acetate + Orthophosphate (R00317, EC 3.6.1.7). Catalysed by acylphosphatase: KFS84_16215.
Acetyl-CoA => (S)-Malate. (S)-Malate + CoA <=> Acetyl-CoA + H2O + Glyoxylate (R00472, EC 2.3.3.9). Catalysed by malate synthase: aceB (KFS84_00790).
Pyruvate => Acetate. Pyruvate + Ubiquinone + H2O <=> Acetate + Ubiquinol + CO2 (R03145, EC 1.2.5.1). Catalysed by pyruvate dehydrogenase (quinone): poxB (KFS84_17940).
Acetate <=> Acetyl-CoA. Succinyl-CoA + Acetate <=> Acetyl-CoA + Succinate (R10343, EC 2.8.3.18). Catalysed by succinyl-CoA:acetate CoA-transferase: KFS84_19820.
Acetyl-CoA => Malonyl-CoA. ATP + Acetyl-CoA + HCO3- <=> ADP + Orthophosphate + Malonyl-CoA (R00742, EC 6.4.1.2). Catalysed by acetyl-CoA carboxylase, biotin carboxylase subunit: accC (KFS84_19890); acetyl-CoA carboxylase carboxyl transferase subunit beta: accD (KFS84_06710).
Phosphoenolpyruvate => Pyruvate. Nucleoside triphosphate + Pyruvate <=> NDP + Phosphoenolpyruvate (R02320, EC 2.7.1.40). Catalysed by pyruvate kinase: pyk.
(S)-Lactate => Pyruvate. (S)-Lactate + 2 Ferricytochrome c <=> Pyruvate + 2 Ferrocytochrome c + 2 H+ (R00196, EC 1.1.2.3). Catalysed by L-lactate dehydrogenase (cytochrome): lldD (KFS84_20600).
Ethanol <=> Acetaldehyde. Ethanol + NAD+ <=> Acetaldehyde + NADH + H+ (R00754, EC 1.1.1.1). Catalysed by S-(hydroxymethyl)glutathione dehydrogenase / alcohol dehydrogenase: KFS84_03815; alcohol dehydrogenase, propanol-preferring: adhP (KFS84_18460).
(R)-S-Lactoylglutathione => (R)-Lactate. (R)-S-Lactoylglutathione + H2O <=> Glutathione + (R)-Lactate (R01736, EC 3.1.2.6). Catalysed by hydroxyacylglutathione hydrolase: gloB (KFS84_05515).

Modules complete in this genome
Pyruvate oxidation, pyruvate => acetyl-CoA (M00307)
